Riboflavin biosynthesis in Limnochorda pilosa

Class: Cofactor biosynthesis. Proteins placed by automatic annotation (unreviewed entries).

Sub-pathway: 2-hydroxy-3-oxobutyl phosphate from D-ribulose 5-phosphate
Step 1 of 1: 3,4-dihydroxy-2-butanone-4-phosphate synthase (EC 4.1.99.12); GTP cyclohydrolase II (EC 3.5.4.25). Genes: ribBA (LIP_3301, A0A0K2SQM2)
  D-ribulose 5-phosphate = (2S)-2-hydroxy-3-oxobutyl phosphate + formate + H(+) [RHEA:18457]
  GTP + 4 H2O = 2,5-diamino-6-hydroxy-4-(5-phosphoribosylamino)-pyrimidine + formate + 2 phosphate + 3 H(+) [RHEA:23704]

Sub-pathway: 5-amino-6-(D-ribitylamino)uracil from GTP
Step 2 of 4: diaminohydroxyphosphoribosylaminopyrimidine deaminase (EC 3.5.4.26); 5-amino-6-(5-phosphoribosylamino)uracil reductase (EC 1.1.1.193). Genes: LIP_3299 (A0A0K2SQ22)
  2,5-diamino-6-hydroxy-4-(5-phosphoribosylamino)-pyrimidine + H2O + H(+) = 5-amino-6-(5-phospho-D-ribosylamino)uracil + NH4(+) [RHEA:21868]
  5-amino-6-(5-phospho-D-ribitylamino)uracil + NADP(+) = 5-amino-6-(5-phospho-D-ribosylamino)uracil + NADPH + H(+) [RHEA:17845]

Sub-pathway: riboflavin from 2-hydroxy-3-oxobutyl phosphate and 5-amino-6-(D-ribitylamino)uracil
Step 1 of 2: 6,7-dimethyl-8-ribityllumazine synthase (EC 2.5.1.78). Genes: ribH (LIP_3302, A0A0K2SPS0)
  (2S)-2-hydroxy-3-oxobutyl phosphate + 5-amino-6-(D-ribitylamino)uracil = 6,7-dimethyl-8-(1-D-ribityl)lumazine + phosphate + 2 H2O + H(+) [RHEA:26152]
